# Lipid metabolism > fatty acid biosynthesis > plastidial fatty acid synthase (ptFAS) system > termination of fatty acid chains

Organism: Acer truncatum
Source: MapMan bin assignment (PLAZA 5.0)

Lipid metabolism > fatty acid biosynthesis > plastidial fatty acid synthase (ptFAS) system > termination of fatty acid chains > oleoyl-ACP thioesterase (FATA) (2):
Atru.chr6.1422, Atru.chr12.1387

Lipid metabolism > fatty acid biosynthesis > plastidial fatty acid synthase (ptFAS) system > termination of fatty acid chains > palmitoyl-ACP thioesterase (FATB) (3):
- Atru.chr1.3220
- Atru.chr6.1834
- Atru.chr7.1284

Identifier: 5.1.4.7
Parent bin: Lipid metabolism > fatty acid biosynthesis > plastidial fatty acid synthase (ptFAS) system
Child terms with annotated genes: Lipid metabolism > fatty acid biosynthesis > plastidial fatty acid synthase (ptFAS) system > termination of fatty acid chains > oleoyl-ACP thioesterase (FATA) (2); Lipid metabolism > fatty acid biosynthesis > plastidial fatty acid synthase (ptFAS) system > termination of fatty acid chains > palmitoyl-ACP thioesterase (FATB) (3)
